A KEGG organism pathway
Organism: Rhizobium lentis (Prokaryotes > Bacteria > Alphaproteobacteria > Rhizobium)
Projected from a reference pathway through KEGG orthologs, so not all of it need apply to this organism.

## Genes
  mfd (J0663_19880): transcription-repair coupling factor [K03723; EC 5.6.2.4]
  uvrA (J0663_19940): excinuclease ABC subunit UvrA [K03701]
  uvrB (J0663_00320): excinuclease ABC subunit UvrB [K03702]
  uvrC (J0663_16330): excinuclease ABC subunit UvrC [K03703]
  J0663_01605: UvrD-helicase domain-containing protein [K03657; EC 5.6.2.4]
  J0663_11610: ATP-dependent helicase [K03657; EC 5.6.2.4]
  polA (J0663_09445): DNA polymerase I [K02335; EC 2.7.7.7]
  ligA (J0663_01690): NAD-dependent DNA ligase LigA [K01972; EC 6.5.1.2]

The pathway described above: Nucleotide excision repair - Rhizobium lentis
KEGG pathway rln03420
Class: Genetic Information Processing > Replication and repair

Nucleotide excision repair (NER) is a mechanism to recognize and repair bulky DNA damage caused by compounds, environmental carcinogens, and exposure to UV-light. In humans hereditary defects in the NER pathway are linked to at least three diseases: xeroderma pigmentosum (XP), Cockayne syndrome (CS), and trichothiodystrophy (TTD). The repair of damaged DNA involves at least 30 polypeptides within two different sub-pathways of NER known as transcription-coupled repair (TCR-NER) and global genome repair (GGR-NER). TCR refers to the expedited repair of lesions located in the actively transcribed strand of genes by RNA polymerase II (RNAP II). In GGR-NER the first step of damage recognition involves XPC-hHR23B complex together with XPE complex (in prokaryotes, uvrAB complex). The following steps of GGR-NER and TCR-NER are similar.

## Related pathways
  RNA polymerase
